Organism: Polyangium fumosum. Proteins placed by automatic annotation (unreviewed entries).

Sub-pathway: protoheme from protoporphyrin-IX
Step 1 of 1: protoporphyrin ferrochelatase (EC 4.98.1.1); coproporphyrin ferrochelatase (EC 4.99.1.9). Genes: hemH (E8A74_03290, A0A4U1JL29)
  heme b + 2 H(+) = protoporphyrin IX + Fe(2+) [RHEA:22584]
  Fe-coproporphyrin III + 2 H(+) = coproporphyrin III + Fe(2+) [RHEA:49572]

Pathway: protoheme biosynthesis (porphyrin-containing compound metabolism) in Polyangium fumosum.
